Pathway: Bacterial secretion system - Marinomonas sp. MWYL1
KEGG pathway mmw03070
Organism: Marinomonas sp. MWYL1 (Prokaryotes > Bacteria > other Gammaproteobacteria > Marinomonas)
Genes are placed on KEGG's reference pathway by orthology. The organism may not use every step.
Class: Environmental Information Processing > Membrane transport

[Genes]
* Mmwyl1_2883: type I secretion outer membrane protein, TolC family [K12340]
* Mmwyl1_2645: protein-export membrane protein SecD [K03072]
* Mmwyl1_2644: protein-export membrane protein SecF [K03074]
* Mmwyl1_4289: preprotein translocase, SecE subunit [K03073]
* Mmwyl1_1024: preprotein translocase, SecG subunit [K03075]
* Mmwyl1_4256: preprotein translocase, SecY subunit [K03076]
* Mmwyl1_2646: preprotein translocase, YajC subunit [K03210]
* Mmwyl1_4485: 60 kDa inner membrane insertion protein [K03217]
* Mmwyl1_2607: preprotein translocase, SecA subunit [K03070; EC 7.4.2.8]
* Mmwyl1_4328: signal recognition particle-docking protein FtsY [K03110]
* Mmwyl1_0715: protein-export protein SecB [K03071]
* Mmwyl1_3771: signal recognition particle protein [K03106; EC 3.6.5.4]
* Mmwyl1_0743: twin-arginine translocation protein, TatA/E family subunit [K03116]
* Mmwyl1_0742: twin-arginine translocation protein, TatB subunit [K03117]
* Mmwyl1_0741: Sec-independent protein translocase, TatC subunit [K03118]
* Mmwyl1_1183: Rhs element Vgr protein [K11904]
* Mmwyl1_1194: Rhs element Vgr protein [K11904]
* Mmwyl1_1212: Rhs element Vgr protein [K11904]
* Mmwyl1_1182: protein of unknown function DUF796 [K11903]
* Mmwyl1_1195: protein of unknown function DUF796 [K11903]
* Mmwyl1_1211: protein of unknown function DUF796 [K11903]
* Mmwyl1_1202: conserved hypothetical protein [K11906]
* Mmwyl1_1209: ImcF domain protein [K11891]
* Mmwyl1_1204: conserved hypothetical protein [K11892]
* Mmwyl1_1205: ATPase AAA-2 domain protein [K11907]
